Pathway: Two-component system - Metamycoplasma salivarium
KEGG pathway msai02020
Organism: Metamycoplasma salivarium (Prokaryotes > Bacteria > Mycoplasmatota > Metamycoplasma)
Projected from a reference pathway through KEGG orthologs, so not all of it need apply to this organism.
Class: Environmental Information Processing > Signal transduction

## Genes
  dnaA_2 (NCTC10113_01506): chromosomal replication initiator protein [K02313]
